Butanoate metabolism in Seinonella peptonophila DSM 44666
Subsystem of EMBL GEMs Seinonella peptonophila DSM 44666, a genome-scale metabolic model of Seinonella peptonophila DSM 44666. It holds 3 reactions and 2 genes.
The model file names no subsystems; reactions are grouped by the subsystem or pathway that their identifiers have in BiGG, VMH, KEGG or MetaCyc, so a group may be only a fragment of its pathway.

reaction | equation | compartment | EC | gene rule | PMID
ACTD: Acetoin dehydrogenase | NAD+ + R Acetoin → H+ + NADH + Diacetyl | cytosol | 1.1.1.303 | WP_073150801.1 | -
ACTDa: Acetoin dehydrogenase | NADP+ + R Acetoin → H+ + NADPH + Diacetyl | cytosol | - | WP_073150801.1 | -
HCO3E: HCO3 equilibration reaction | CO2 + H2O ⇌ H+ + Bicarbonate | cytosol | 4.2.1.1 | WP_073153400.1 (can also be spontaneous) | -